Vesicle trafficking > retrograde trafficking > Coat protein I (COPI) coatomer machinery > coat protein complex > subunit alpha
Oryza sativa Japonica Group, MapMan bin assignment (MapMan store resource 541)

Identifier: 22.2.1.1.1
Parent bin: Vesicle trafficking > retrograde trafficking > Coat protein I (COPI) coatomer machinery > coat protein complex

Genes assigned to this bin (3):
- LOC4333885 (coatomer subunit alpha-1-like)
- LOC4333886 (coatomer subunit alpha-2-like)
- LOC4346440 (coatomer subunit alpha-3-like)
